A KEGG organism pathway
Organism: Xiphophorus maculatus (southern platyfish) (Eukaryotes > Animals > Fishes > other Teleostei)
Projected from a reference pathway through KEGG orthologs, so not all of it need apply to this organism.

Interactions and regulation (reference wiring, genes placed by orthology)
- csnk1e phosphorylates per2.
- per2 activates the complex of csnk1e + per2.
- The complex of csnk1e + per2 changes state to the complex of csnk1e + per2.
- The complex of csnk1e + per2 changes state to the complex of csnk1e + per2.
- The complex of csnk1e + per2 inhibits the complex of 102216993 [ARNTL]/102229879 [ARNTL] + clocka/102219340 [CLOCK].
- The complex of 102216993 [ARNTL]/102229879 [ARNTL] + clocka/102219340 [CLOCK] induces expression of per2 and dbpb group (dbpb, hlfb, hlfa, dbpa).
- dbpb group induces expression of clocka/102219340 [CLOCK] and 102216993 [ARNTL]/102229879 [ARNTL].
- The complex of lsm12b + atxn2l/atxn2 indirectly activates per2.

Genes
- 102219340: circadian locomoter output cycles protein kaput-like isoform X1 [K02223; EC 2.3.1.48]
- clocka (102234992): circadian locomoter output cycles protein kaput isoform X1 [K02223; EC 2.3.1.48]
- 102216993: aryl hydrocarbon receptor nuclear translocator-like protein 1 [K02296]
- 102229879: aryl hydrocarbon receptor nuclear translocator-like protein 2 isoform X1 [K02296]
- per2 (102220757): period circadian protein homolog 2-like isoform X1 [K02633]
- per2 (102222074): period circadian protein homolog 2 [K02633]
- gsk3ba (102224919): glycogen synthase kinase-3 beta isoform X2 [K03083; EC 2.7.11.26]
- csnk1e (102232548): casein kinase I [K08960; EC 2.7.11.1]
- csnk1e (102235963): casein kinase I-like [K08960; EC 2.7.11.1]
- dbpb (102224223): hepatic leukemia factor [K09057]
- hlfb (102226672): hepatic leukemia factor-like isoform X3 [K09057]
- hlfa (102236409): hepatic leukemia factor [K09057]
- dbpa (102237376): hepatic leukemia factor-like [K09057]
- atxn2l (102216717): ataxin-2-like protein isoform X2 [K23625]
- atxn2 (102219611): ataxin-2 isoform X1 [K23625]
- lsm12b (102231217): protein LSM12 [K23643]

This pathway is Circadian rhythm - fly - Xiphophorus maculatus (southern platyfish).
KEGG pathway xma04711
Class: Organismal Systems > Environmental adaptation

Circadian rhythm is an internal biological clock, which enables to sustain an approximately 24-hour rhythm in the absence of environmental cues. In the fruit fly Drosophila melanogaster, seven genes that contribute to the central clock function are known: period (per), timeless (tim), Clock (Clk), cycle (cyc), vrille (vri), double-time (dbt), and shaggy (sgg). The core of the circadian clock consists of molecular feedback loops where per and tim gene products (PER and TIM proteins) eventually turn off their own transcription. The CLK/CYC heterodimer activates transcription of per and tim genes, while the PER and TIM repressor proteins accumulate in the cytoplasm. After nuclear entry of PER and TIM, transcription is inhibited by direct binding of the PER/TIM heterodimer to the CLK/CYC heterodimer. This shutoff lasts until the PER and TIM proteins are degraded allowing a new round of transcription to occur.
